Organism: Zea mays CML228
Source: MaizeGDB_E2P2_CML228 E2P2 pathway table (computationally predicted pathway/genome database)
The source copy stores no step order; order and directions below are inferred from shared metabolites.

Steps:
1. UDP-α-D-glucose + scopoletin => H+ + scopolin + UDP (EC 2.4.1.128)
   enzyme: scopoletin glucosyltransferase, encoded by Zm00022ab057410, Zm00022ab160440, Zm00022ab358740, Zm00022ab405790
2. S-adenosyl-L-methionine + trans-caffeate => H+ + ferulate + S-adenosyl-L-homocysteine (EC 2.1.1.68)
   enzyme: caffeate O-methyltransferase, encoded by Zm00022ab174260

Genes (5): Zm00022ab057410, Zm00022ab160440, Zm00022ab358740, Zm00022ab405790, Zm00022ab174260

The pathway described above is: superpathway of scopolin and esculin biosynthesis

Identifier: PWY-7186
Synonyms: post-harvest physiological deterioration hydroxycoumarin and hydrocycoumarin glucoside biosynthesis; PPD hydroxycoumarin and hydrocycoumarin glucoside biosynthesis
Pathway class: Coumarins Biosynthesis

Summary (from the reference record of this pathway):
General Background In cassava, rapid post-harvest physiological deterioration (PPD) causes significant losses for farmers each year. Cassava is an important staple food crop in developing countries and serves as the second highest source of calories in sub-Saharan Africa. Unfortunately, around a quarter of the annual cassava crop can be lost due to PPD in Africa [PMID 21526968]. Therefore, efforts are underway to characterize the biochemical pathways that contribute to PPD. The formation of scopolin,scopoletin, esculin, and esculetin begins in cassava plants shortly after they are cut and there is strong evidence that scopoletin contributes to the deterioration of cassava tubers. Scopoletin (7-hydroxy-6-methoxy coumarin) is a hydroxycoumarin. It is found in a number of plant species including Arabidopsis, cassava, sweet potato, sunflower, cotton and tobacco [PMID 19004461, 18547395]. Scopoletin is thought to be involved in plant defense responses. In tobacco, accumulation of scopoletin was shown to strongly correlate with tobacco mosaic virus-induced localized acquired resistance [PMID 12060240]. Scopoletin appears to have many pharmacological effects as well, such as antidepressant [PMID 20599906], anti-arthritic [PMID 21078410],and anti-gastro-esophageal inflammatory [PMID 21163341]. It may also help to ameliorate insulin resistance [PMID 20886413] treat of hypertriglyceridemia [PMID 17786283]. In addition, it was also shown to have antitermite activity [PMID 20563628]. About This Pathway Despite the importance of this pathway for plant and human health, many details on the reactions and enzymes involved in scopolin and scopoletin biosynythesis remain unclear, and may differ between different species. The first reaction, presumably catalyzed by a phenylalanine ammonia lyase in cassava, is likely found in all species. However, the downstream reactions including hydroxylations, isomerizations, etc., are generally less-well characterized and likely less conserved. For instance, genetic and biochemical evidence in Arabidopsis support the conclusion that in this species scopoletin is derived from feruloyl-CoA, not ferulate [PMID 18547395], as shown in the scopoletin biosynthesis parthway. However, experiments carried out using isotopically labeled substrates did not reveal a CoA dependence for scopolin biosynthesis in cassava as depicted in this pathway [PMID 19004461]. At least three different biosynthetic routes for scopolin have been suggested [PMID 19004461] however, isotopic feeding experiments reveal that the dominant pathway for scopolin biosynthesis proceeds through ferulate. In contrast, esculetin and esculin are primarily made via 2'4'-dihydroxycinnamate. Only a small amount of esculetin is methylated to form scopoletin in Manihot esculenta [PMID 19004461].
